One subsystem of Path2Models BMID000000141971, a genome-scale metabolic model of Clostridium ljungdahlii (strain ATCC 55383 / DSM 13528 / PETC): 1 reaction and 3 genes.
The model assigns no subsystems; reactions are grouped by the KEGG pathway of their KEGG reaction, so a group may be only a fragment of its pathway. Arrows are two-way because the pipeline did not curate directions.

- 2 H(+) + NADH(2-) + flavin mononucleotide <-> FMNH2 + NAD(+) in the intracellular. FMNH2:NAD+ oxidoreductase (EC 1.5.1.-, 1.5.1.29, 1.5.1.39, 1.5.1.41, 1.5.1.42), encoded by MetaCyc_GHMO_1499_MONOMER or MetaCyc_GHMO_2118_MONOMER or MetaCyc_GHMO_2871_MONOMER.

Genes: MetaCyc_GHMO_1499_MONOMER, MetaCyc_GHMO_2118_MONOMER, MetaCyc_GHMO_2871_MONOMER

Subsystem: Biosynthesis of type II polyketide products